Organism: Clostridium fungisolvens. Proteins placed by automatic annotation (unreviewed entries).

Sub-pathway: sn-glycerol 3-phosphate from glycerol
Step 1 of 1: glycerol kinase (EC 2.7.1.30). Genes: glpK (bsdtw1_04452, A0A6V8SNR4)
  glycerol + ATP = sn-glycerol 3-phosphate + ADP + H(+) [RHEA:21644]

Pathway: glycerol degradation via glycerol kinase pathway (polyol metabolism) in Clostridium fungisolvens.
